MapMan bin: Cellular respiration > oxidative phosphorylation > alternative NAD(P)H dehydrogenase activities
Species: Vanilla planifolia
Database: MapMan bin assignment (PLAZA 5.0)
Identifier: 2.4.2
Parent bin: Cellular respiration > oxidative phosphorylation
Child terms with annotated genes: Cellular respiration > oxidative phosphorylation > alternative NAD(P)H dehydrogenase activities > type-II NAD(P)H dehydrogenase activities (5); Cellular respiration > oxidative phosphorylation > alternative NAD(P)H dehydrogenase activities > alternative oxidase (AOx) (3); Cellular respiration > oxidative phosphorylation > alternative NAD(P)H dehydrogenase activities > mitochondrial uncoupling protein (PUMP) (1)

Cellular respiration > oxidative phosphorylation > alternative NAD(P)H dehydrogenase activities > type-II NAD(P)H dehydrogenase activities (5):
- HPP92_004168
- HPP92_016554
- HPP92_017631
- HPP92_007583
- HPP92_013148

Cellular respiration > oxidative phosphorylation > alternative NAD(P)H dehydrogenase activities > alternative oxidase (AOx) (3):
HPP92_015126, HPP92_003432, HPP92_003433

Cellular respiration > oxidative phosphorylation > alternative NAD(P)H dehydrogenase activities > mitochondrial uncoupling protein (PUMP) (1):
HPP92_018184
